# Paraburkholderia caribensis MBA4

Carbohydrate-active enzymes of this genome, by CAZy family (locus or protein name [GenBank protein]).
Taxonomy ID: 1323664
Lineage: cellular organisms; Bacteria; Pseudomonadati; Pseudomonadota; Betaproteobacteria; Burkholderiales; Burkholderiaceae; Paraburkholderia; Paraburkholderia caribensis
Glycoside Hydrolases (GH) in 58 proteins; GlycosylTransferases (GT) in 93 proteins; Carbohydrate Esterases (CE) in 7 proteins; Carbohydrate-Binding Modules (CBM) in 14 proteins

GH1
  K788_0002928 [ALL66413.1]
GH2+CBM32+CBM32+CBM32
  K788_0002101 [ALL71072.1]
GH3
  K788_0005561 [ALL65925.1]
GH8
  K788_0002766 [ALL66245.1]
GH13
  K788_0000982 [ALL67902.1]
  K788_0000987 [ALL67897.1]
  K788_0004736 [ALL69045.1]
  K788_0004737 [ALL69044.1]
GH15
  K788_0006623 [ALL64556.1]
GH19
  K788_0006967 [ALL70934.1]
  K788_0001117 [ALL70548.1]
GH23
  K788_0005836 [ALL62776.1]
  K788_0007307 [ALL69296.1]
  K788_0000942 [ALL67945.1]
  K788_0007180 [ALL63715.1]
  K788_0006355 [ALL67699.1]
  K788_0002180 [ALL70991.1]
  K788_0000700 [ALL68192.1]
GH23+CBM50+CBM50
  K788_0005587 [ALL65903.1]
GH27+CBM35
  K788_0002948 (fragment) [ALL66697.1]
GH28
  K788_0007981 [ALL65137.1]
  K788_0002897 [ALL66381.1]
GH31
  K788_0005736 [ALL66585.1]
GH35
  K788_0001291 [ALL70368.1]
  K788_0006231 [ALL69693.1]
GH36
  K788_0006230 [ALL69694.1]
GH37
  K788_0006101 [ALL71491.1]
GH42
  K788_0001292 [ALL70367.1]
  K788_0008429 (fragment) [ALL64297.1]
GH73
  K788_0008616 [ALL63664.1]
GH77
  K788_0000983 [ALL67901.1]
GH102
  K788_0002675 [ALL63954.1]
  K788_0003112 [ALL66881.1]
GH103
  K788_0003391 [ALL66024.1]
GH133
  K788_0008416 [ALL64284.1]
GH135
  K788_0005174 [ALL67283.1]
GH166
  K788_0002275 [ALL64766.1]
GH166+CE21
  K788_0005819 [ALL66672.1]
GH176
  K788_0003039 [ALL66795.1]
GHnc
  K788_0005195 [ALL67262.1]
  K788_0008418 [ALL64286.1]
  K788_0007881 [ALL69612.1]
  K788_0003582 [ALL63530.1]
  K788_0001247 [ALL70413.1]
  K788_0002169 [ALL71002.1]
  K788_0005741 [ALL66591.1]
  K788_0001895 [ALL71289.1]
  K788_0006138 [ALL69785.1]
  K788_0004464 [ALL65210.1]
GHnc+CE21
  K788_0002268 [ALL64759.1]
GHnc+GH13
  K788_0000988 [ALL67896.1]
GT1
  K788_0002749 (fragment) [ALL66227.1]
  K788_00014260 (fragment) [ALL66228.1]
GT2
  K788_0007855 [ALL64366.1]
  K788_0000701 [ALL68191.1]
  K788_0005482 [ALL67350.1]
  K788_0004709 [ALL69077.1]
  K788_0003330 [ALL66088.1]
  K788_0004579 [ALL65331.1]
  K788_0003651 [ALL63600.1]
  K788_0004703 [ALL69083.1]
  K788_0002913 [ALL66398.1]
  K788_0002574 [ALL65074.1]
  K788_0003913 [ALL65387.1]
  K788_0007160 [ALL63694.1]
  K788_0006639 [ALL64572.1]
  K788_0007838 [ALL64349.1]
  K788_0004485 [ALL65232.1]
  K788_0002764 [ALL66243.1]
  K788_0000669 [ALL68225.1]
  K788_0007842 [ALL64353.1]
GT2+GTnc
  K788_0007826 [ALL64340.1]
GT4
  K788_0004891 [ALL64203.1]
  K788_0005314 (fragment) [ALL67140.1]
  K788_0001185 [ALL70477.1]
  K788_0005060 (fragment) [ALL69455.1]
  K788_0004900 [ALL64212.1]
  K788_00022745 [ALL65235.1]
  K788_0002748 [ALL66226.1]
  K788_0007854 [ALL64365.1]
  K788_0004705 [ALL69081.1]
  K788_0004892 [ALL64204.1]
  K788_0005057 [ALL69458.1]
  K788_0006641 [ALL64574.1]
  K788_0004903 [ALL64215.1]
  K788_0003678 [ALL63626.1]
  K788_0004711 [ALL69075.1]
  K788_0005824 [ALL66677.1]
  K788_0005484 [ALL67348.1]
  K788_0004473 [ALL65219.1]
  K788_0000349 [ALL68628.1]
  K788_0005578 [ALL65911.1]
  K788_0002273 [ALL64764.1]
  K788_0002460 [ALL64955.1]
  K788_0003369 [ALL66047.1]
  K788_00022750 [ALL65236.1]
  K788_0004896 [ALL64208.1]
  K788_0002465 [ALL64960.1]
  K788_0002461 [ALL64956.1]
  K788_0005480 [ALL67352.1]
  K788_0008638 [ALL64619.1]
GT4+GT4
  K788_0004497 [ALL65245.1]
GT5
  K788_0005768 [ALL66618.1]
  K788_0002324 [ALL64818.1]
GT9
  K788_0004710 [ALL69076.1]
  K788_0006738 [ALL62987.1]
  K788_0004596 [ALL69196.1]
  K788_0007858 [ALL64369.1]
  K788_0003265 [ALL66151.1]
  K788_0004707 [ALL69079.1]
GT19
  K788_0003790 [ALL65512.1]
GT20
  K788_0005576 [ALL65913.1]
  K788_0004471 [ALL65217.1]
  K788_0006570 [ALL64502.1]
GT21
  K788_0004562 [ALL65313.1]
GT25
  K788_0002470 [ALL64965.1]
GT28
  K788_0006816 [ALL63978.1]
GT30
  K788_0007860 [ALL64371.1]
GT35
  K788_0000080 [ALL68917.1]
  K788_0008541 [ALL70561.1]
GT41
  K788_0003659 [ALL63608.1]
  K788_0008082 [ALL64447.1]
  K788_0003662 [ALL63611.1]
  K788_0003658 [ALL63607.1]
  K788_0003663 [ALL63612.1]
GT51
  K788_0007760 [ALL63829.1]
  K788_0000308 [ALL68668.1]
  K788_0007936 [ALL65092.1]
  K788_0004292 [ALL70740.1]
  K788_0003865 [ALL65435.1]
  K788_0007022 [ALL70879.1]
  K788_00034535 [ALL64036.1]
GT83
  K788_0002577 [ALL65077.1]
GT104
  K788_0005565 [ALL65921.1]
GT112
  K788_0001614 [ALL70029.1]
GT119
  K788_0006815 [ALL63977.1]
  K788_0003497 [ALL63446.1]
GT121
  K788_0006642 [ALL64576.1]
GTnc
  K788_0004967 [ALL69558.1]
  K788_0004904 [ALL64216.1]
  K788_0004486 [ALL65233.1]
  K788_0002464 [ALL64959.1]
  K788_0000351 [ALL68626.1]
CE4
  K788_0003830 [ALL65471.1]
  K788_0005319 [ALL67135.1]
CE4+GH153
  K788_0004580 [ALL65332.1]
CE9
  K788_0004046 [ALL63178.1]
CE11
  K788_0006822 [ALL63985.1]
CBM48+GH13
  K788_0005769 [ALL66619.1]
  K788_0000986 [ALL67898.1]
  K788_0008542 [ALL70560.1]
  K788_0000984 [ALL67900.1]
  K788_0000985 [ALL67899.1]
CBM50
  K788_0005335 [ALL67119.1]
  K788_0000920 [ALL67967.1]
  K788_0005617 [ALL65870.1]
  K788_0007959 [ALL65115.1]
  K788_0006958 [ALL70943.1]
  K788_0002758 [ALL66237.1]